# Coenzyme metabolism > phylloquinone biosynthesis > salvage phytyl-diphosphate biosynthesis > phytyl-phosphate kinase (VTE6)

Organism: Beta vulgaris
Source: MapMan bin assignment (PLAZA 5.0)

Genes assigned to this bin (1):
- EL10Ac4g08415

Identifier: 7.14.1.1
Parent bin: Coenzyme metabolism > phylloquinone biosynthesis > salvage phytyl-diphosphate biosynthesis
